Methionine Metabolism in Polaribacter irgensii 23 P
Subsystem of EMBL GEMs Polaribacter irgensii 23 P, a genome-scale metabolic model of Polaribacter irgensii 23 P. It holds 18 reactions and 15 genes.
The model file names no subsystems; reactions are grouped by the subsystem or pathway that their identifiers have in BiGG, VMH, KEGG or MetaCyc, so a group may be only a fragment of its pathway.

1. Homoserine O trans acetylase (HSERTA), EC 2.3.1.31
   Acetyl-CoA + L-Homoserine <-> Coenzyme A + O Acetyl L homoserine  (cytosol)

2. O acetylhomoserine  thiol  lyase (AHSERL2), EC 2.5.1.49
   Hydrogen sulfide + O Acetyl L homoserine -> Acetate + H+ + L-Homocysteine  (cytosol)
   Genes: WP_004569044.1 or WP_004569863.1

3. Adenosylhomocysteinase (AHCi), EC 3.3.1.1
   S-Adenosyl-L-homocysteine + H2O <-> Adenosine + L-Homocysteine  (cytosol)
   Genes: WP_004569753.1

4. Cystathionine beta synthase (CYSTS), EC 4.2.1.22
   L-Homocysteine + L-Serine -> L-Cystathionine + H2O  (cytosol)
   Genes: WP_004570437.1 or WP_004570690.1

5. Cystathionine g lyase (CYSTGL), EC 4.4.1.1
   L-Cystathionine + H2O -> 2-Oxobutanoate + L-Cysteine + Ammonium  (cytosol)
   Genes: WP_004569139.1 or WP_004569857.1 or WP_004569863.1

6. Metb1 (METB1), EC 2.5.1.48
   L-Cysteine + O Acetyl L homoserine -> Acetate + L-Cystathionine + H+  (cytosol)
   Genes: WP_004569863.1

7. Cystathionine b-lyase (CYSTL), EC 4.4.1.8
   L-Cystathionine + H2O -> L-Homocysteine + Ammonium + Pyruvate  (cytosol)
   Genes: WP_004569857.1

8. O-succinylhomoserine lyase (L-cysteine) (SHSL1), EC 2.5.1.48
   L-Cysteine + O-Succinyl-L-homoserine -> L-Cystathionine + H+ + Succinate  (cytosol)
   Genes: WP_004569044.1 or WP_004569139.1 or WP_004569863.1 or (WP_004569042.1 and WP_004569863.1)

9. Homoserine O-succinyltransferase (HSST), EC 2.3.1.46
   L-Homoserine + Succinyl-CoA -> Coenzyme A + O-Succinyl-L-homoserine  (cytosol)

10. O-succinylhomoserine lyase (H2S) (SHSL2r), EC 2.5.1.48
   Hydrogen sulfide + O-Succinyl-L-homoserine -> H+ + L-Homocysteine + Succinate  (cytosol)
   Genes: WP_004569139.1 or WP_004569863.1

11. O succinylhomoserine lyase  elimination   reversible (SHSL4r), EC 4.2.99.9
   H2O + O-Succinyl-L-homoserine -> 2-Oxobutanoate + H+ + Ammonium + Succinate  (cytosol)
   Genes: WP_004569139.1 or WP_004569863.1 or (WP_004569042.1 and WP_004569863.1)

12. Cytosine 5 methyltransferase (CYTOM), EC 2.1.1.37
   S-Adenosyl-L-methionine + Cytosine <-> S-Adenosyl-L-homocysteine + H+ + 5-Methylcytosine  (cytosol)

13. Methionine adenosyltransferase (METAT), EC 2.5.1.6
   ATP + H2O + L-Methionine -> S-Adenosyl-L-methionine + Phosphate + Diphosphate  (cytosol)
   Genes: WP_004569045.1

14. Methionine g lyase (METGL), EC 4.4.1.11
   H2O + L-Methionine -> 2-Oxobutanoate + Ammonium + Methanethiol  (cytosol)
   Genes: WP_004569042.1

15. Methionine oxidation (spontaneous) (METOX1s)
   Hydrogen peroxide + L-Methionine -> H2O + L-Methionine Sulfoxide  (cytosol)
   Genes: none (spontaneous)

16. L-methionine-S-oxide reductase (METSOXR1), EC 1.8.4.14
   L-Methionine Sulfoxide + Reduced thioredoxin -> H2O + L-Methionine + Oxidized thioredoxin  (cytosol)
   Genes: WP_004569808.1 or WP_004571018.1 or (WP_004569028.1 and WP_004569808.1) or (WP_004569028.1 and WP_004571078.1) or (WP_004569367.1 and WP_004569808.1)

17. Methionine oxidation 2 (spontaneous) (METOX2s)
   Hydrogen peroxide + L-Methionine -> H2O + L-methionine-R-sulfoxide  (cytosol)
   Genes: none (spontaneous)

18. L-methionine-R-sulfoxide reductase (METSOXR2), EC 1.8.4.14
   L-methionine-R-sulfoxide + Reduced thioredoxin -> H2O + L-Methionine + Oxidized thioredoxin  (cytosol)
   Genes: WP_004571018.1 or (WP_004569028.1 and WP_004569809.1) or (WP_004569367.1 and WP_004569809.1)